Regulon: Lj6g3v2006460 targets
Species: Lotus japonicus
Database: PlantRegMap
Method: promoter motif matches that lie in conserved elements or pass the FunTFBS conservation filter

Targets with a functional binding site (FunTFBS) (6):
Lj4g3v0200130, Lj0g3v0226399, Lj0g3v0092069, Lj0g3v0015569, Lj0g3v0113329, Lj0g3v0024409

Targets with a motif in a conserved element (96):
Lj0g3v0019439, Lj0g3v0047029, Lj0g3v0055359, Lj0g3v0075329, Lj0g3v0083239, Lj0g3v0103399, Lj0g3v0140749, Lj0g3v0182399, Lj0g3v0183329, Lj0g3v0205989, Lj0g3v0219329, Lj0g3v0219359, Lj0g3v0229909, Lj0g3v0229919, Lj0g3v0249919, Lj0g3v0273049, Lj0g3v0288979, Lj0g3v0290239, Lj0g3v0291589, Lj0g3v0292969, Lj0g3v0298059, Lj0g3v0298839, Lj0g3v0301689, Lj0g3v0302209, Lj0g3v0303589,
Lj0g3v0303619, Lj0g3v0303629, Lj0g3v0303839, Lj0g3v0303869, Lj0g3v0305769, Lj0g3v0314169, Lj0g3v0319809, Lj0g3v0320069, Lj0g3v0322149, Lj0g3v0322359, Lj0g3v0323249, Lj0g3v0326279, Lj0g3v0328559, Lj0g3v0330149, Lj0g3v0334809, Lj0g3v0334819, Lj0g3v0335349, Lj0g3v0340799, Lj0g3v0340809, Lj0g3v0344169, Lj0g3v0344769, Lj0g3v0346799, Lj0g3v0348259, Lj0g3v0348969, Lj0g3v0350039,
Lj0g3v0350359, Lj0g3v0350859, Lj0g3v0355619, Lj0g3v0356089, Lj0g3v0358079, Lj0g3v0364189, Lj1g3v0112750, Lj1g3v0318230, Lj1g3v1943890, Lj1g3v2052990, Lj1g3v2391180, Lj1g3v2448120, Lj1g3v2809490, Lj1g3v2811600, Lj1g3v3330240, Lj1g3v4447080, Lj1g3v4578470, Lj1g3v4765020, Lj1g3v5021110, Lj1g3v5032340, Lj2g3v1239850, Lj2g3v1695200, Lj2g3v1988890, Lj2g3v2291660, Lj2g3v2315030,
Lj3g3v0462310, Lj3g3v3527440, Lj3g3v3639790, Lj4g3v0060680, Lj4g3v0960020, Lj4g3v1425340, Lj4g3v1785940, Lj4g3v2139350, Lj4g3v2139380, Lj4g3v2139390, Lj4g3v2705910, Lj4g3v3114720, Lj5g3v0707730, Lj5g3v1696970, Lj5g3v2100770, Lj5g3v2100780, Lj6g3v0056660, Lj6g3v1318460, Lj6g3v1318490, Lj6g3v1318500, Lj6g3v2007040
